Cellulose degradation in Thermothelomyces thermophilus ATCC 42464

Class: Glycan metabolism. Proteins placed by automatic annotation (unreviewed entries).

Other members. Genes: MYCTH_62925 (G2Q6C2), MYCTH_2059579 (G2Q8I9), MYCTH_38200 (G2QMR6)
